Organism: Patulibacter medicamentivorans. Proteins placed by automatic annotation (unreviewed entries).

Other members. Genes: acpP (PAI11_36020, H0E9T0)

Pathway: fatty acid biosynthesis (lipid metabolism) in Patulibacter medicamentivorans.
